Coenzyme metabolism > iron-sulfur cluster assembly machinery > plastidial SUF system
Coffea canephora, MapMan bin assignment (PLAZA 5.0)

Identifier: 7.11.1
Parent bin: Coenzyme metabolism > iron-sulfur cluster assembly machinery
Child terms with annotated genes: Coenzyme metabolism > iron-sulfur cluster assembly machinery > plastidial SUF system > assembly phase (7); Coenzyme metabolism > iron-sulfur cluster assembly machinery > plastidial SUF system > transfer phase (10)

Coenzyme metabolism > iron-sulfur cluster assembly machinery > plastidial SUF system > assembly phase (7):
Cc04_g11340, Cc02_g08840, Cc02_g05120, Cc11_g15930, Cc05_g15440, Cc08_g02430, Cc01_g06630

Coenzyme metabolism > iron-sulfur cluster assembly machinery > plastidial SUF system > transfer phase (10):
- Cc06_g09380
- Cc07_g17360
- Cc02_g00020
- Cc11_g04930
- Cc00_g00790
- Cc02_g22630
- Cc01_g21660
- Cc07_g16420
- Cc05_g08650
- Cc02_g23000
